MapMan bin: RNA biosynthesis > RNA polymerase II-dependent transcription > RNA polymerase-II phosphorylation/dephosphorylation > group-III phosphatase
Species: Sorghum bicolor
Database: MapMan bin assignment (PLAZA 5.0)
Identifier: 15.3.2.4
Parent bin: RNA biosynthesis > RNA polymerase II-dependent transcription > RNA polymerase-II phosphorylation/dephosphorylation

Genes assigned to this bin (3):
- LOC110433936 (uncharacterized LOC110433936)
- LOC8080268 (CTD small phosphatase-like protein 2)
- LOC8084875 (CTD small phosphatase-like protein 3)
